Amino acid metabolism > degradation > proline > delta-1-pyrroline-5-carboxylate dehydrogenase
Brassica napus, MapMan bin assignment (PLAZA 5.0)

Identifier: 4.2.3.2
Parent bin: Amino acid metabolism > degradation > proline

Genes assigned to this bin (3):
- A06p29230
- C02p62290
- C03p64300
